A KEGG organism pathway
Organism: Pseudomonas fulva (Prokaryotes > Bacteria > other Gammaproteobacteria > Pseudomonas)
Derived from the reference map by orthology, which does not show that the pathway is active here.

## Genes
* Psefu_3041: Flagellar hook-basal body complex protein fliE [K02408]
* Psefu_1921: Flagellar hook-basal body complex protein fliE [K02408]
* Psefu_3040: flagellar M-ring protein FliF [K02409]
* Psefu_1922: flagellar M-ring protein FliF [K02409]
* Psefu_3039: Flagellar motor switch protein FliG, C-terminal protein [K02410]
* Psefu_1923: flagellar motor switch protein FliG [K02410]
* Psefu_3038: Flagellar assembly protein FliH/Type III secretion system HrpE [K02411]
* Psefu_1924: Flagellar assembly protein FliH/Type III secretion system HrpE [K02411]
* Psefu_3037: ATPase, FliI/YscN family [K02412; EC 7.4.2.8]
* Psefu_1925: flagellar protein export ATPase FliI [K02412; EC 7.4.2.8]
* Psefu_1926: flagellar export protein FliJ [K02413]
* Psefu_1930: Flagellar hook-length control protein-like protein [K02414]
* Psefu_3030: Flagellar hook-length control protein-like protein [K02414]
* Psefu_0489: flagellar basal body-associated protein FliL [K02415]
* Psefu_1931: flagellar basal body-associated protein FliL [K02415]
* Psefu_3029: flagellar basal body-associated protein FliL [K02415]
* Psefu_3043: surface presentation of antigens (SPOA) protein [K02416]
* Psefu_1932: flagellar motor switch protein FliM [K02416]
* Psefu_3044: flagellar motor switch protein FliN [K02417]
* Psefu_1933: flagellar motor switch protein FliN [K02417]
* Psefu_1934: flagellar biosynthetic protein FliO [K02418]
* Psefu_3045: flagellar biosynthetic protein FliP [K02419]
* Psefu_1935: flagellar biosynthetic protein FliP [K02419]
* Psefu_3046: export protein FliQ family 3 [K02420]
* Psefu_1936: flagellar biosynthetic protein FliQ [K02420]
* Psefu_3047: flagellar biosynthetic protein FliR [K02421]
* Psefu_1937: flagellar biosynthetic protein FliR [K02421]
* Psefu_3049: flagellar biosynthesis protein FlhA [K02400]
* Psefu_1940: flagellar biosynthesis protein FlhA [K02400]
* Psefu_3048: type III secretion exporter [K02401]
* Psefu_1938: flagellar biosynthetic protein FlhB [K02401]
* Psefu_3109: flagella basal body P-ring formation protein FlgA [K02386]
* Psefu_3022: flagella basal body P-ring formation protein FlgA [K02386]
* Psefu_3106: flagellar basal-body rod protein FlgB [K02387]
* Psefu_3021: flagellar basal-body rod protein FlgB [K02387]
* Psefu_3105: flagellar basal-body rod protein FlgC [K02388]
* Psefu_3020: flagellar basal-body rod protein FlgC [K02388]
* Psefu_3104: flagellar hook capping protein [K02389]
* Psefu_3019: flagellar hook capping protein [K02389]
* Psefu_3103: flagellar hook-basal body protein [K02390]
* Psefu_3018: flagellar hook-basal body protein [K02390]
* Psefu_3102: flagellar basal-body rod protein FlgF [K02391]
* Psefu_3017: flagellar hook-basal body protein [K02391]
* Psefu_3101: flagellar basal-body rod protein FlgG [K02392]
* Psefu_3016: flagellar basal-body rod protein FlgG [K02392]
* Psefu_3100: Flagellar L-ring protein [K02393]
* Psefu_3015: Flagellar L-ring protein [K02393]
* Psefu_3099: Flagellar P-ring protein [K02394]
* Psefu_3014: Flagellar P-ring protein [K02394]
* Psefu_3098: flagellar rod assembly protein/muramidase FlgJ [K02395]
* Psefu_3097: flagellar hook-associated protein FlgK [K02396]
* Psefu_3012: flagellar hook-associated protein FlgK [K02396]
* Psefu_3096: flagellar hook-associated protein 3 [K02397]
* Psefu_3011: flagellar hook-associated protein 3 [K02397]
* Psefu_1341: OmpA/MotB domain protein [K21218]
* Psefu_3095: flagellin domain protein [K02406]
* Psefu_3023: flagellin domain protein [K02406]
* Psefu_3093: flagellar hook-associated 2 domain-containing protein [K02407]
* Psefu_3033: flagellar hook-associated 2 domain-containing protein [K02407]
* Psefu_3091: flagellar protein FliS [K02422]
* Psefu_3092: flagellar protein FliS [K02422]
* Psefu_3032: flagellar protein FliS [K02422]
* Psefu_3090: signal transduction histidine kinase [K02423]
* Psefu_1948: MotA/TolQ/ExbB proton channel [K02556]
* Psefu_3027: flagellar motor stator protein MotA [K02556]
* Psefu_4117: flagellar motor stator protein MotA [K02556]
* Psefu_1949: OmpA/MotB domain protein [K02557]
* Psefu_3026: OmpA/MotB domain protein [K02557]
* Psefu_4116: OmpA/MotB domain protein [K02557]
* Psefu_3035: flagellar biosynthesis anti-sigma factor protein FlgM [K02398]
* Psefu_3110: flagellar biosynthesis anti-sigma factor protein FlgM [K02398]
* Psefu_3034: FlgN family protein [K02399]
* Psefu_3111: FlgN family protein [K02399]
* Psefu_2414: extracellular solute-binding protein family 3 [K02424]
* Psefu_3960: RNA polymerase, sigma 70 subunit, RpoD [K03086]
* Psefu_3089: sigma54 specific transcriptional regulator, Fis family [K10941]
* Psefu_3675: RNA polymerase, sigma 54 subunit, RpoN [K03092]
* Psefu_3087: two component, sigma54 specific, transcriptional regulator, Fis family [K10943]
* Psefu_3042: sigma54 specific transcriptional regulator, Fis family [K10943]
* Psefu_1943: RNA polymerase, sigma 28 subunit, FliA/WhiG [K02405]
* Psefu_3028: RNA polymerase, sigma 28 subunit, FliA/WhiG [K02405]

This pathway is Flagellar assembly - Pseudomonas fulva.
KEGG pathway pfv02040
Class: Cellular Processes > Cell motility
